Sphingolipid metabolism in Tenebrio molitor

Class: Lipid metabolism. Proteins placed by automatic annotation (unreviewed entries).

Member. Genes: GEV33_010437 (A0A8J6HDA6), GEV33_010436 (A0A8J6HDE0), GEV33_013535 (A0A8J6LDP1), GEV33_003138 (A0A8J6LI31), GEV33_001653 (A0A8J6LJD2)
  sphinganine + octadecanoyl-CoA = N-(octadecanoyl)-sphinganine + CoA + H(+) [RHEA:36547]
